# G-Protein Signaling Through Tubby Proteins (SMP0120967, PW122230)

Organism: Rattus norvegicus
Category: Protein Pathway / Gene Regulatory; Cellular Response
Propagated by homology from SMP0089843

## Regulation
[Gαq:1-phosphatidylinositol 4,5-bisphosphate phosphodiesterase beta1:Tubby protein homolog:PIP2 [3H]] activates (+) Tubby protein homolog
[Gαq:1-phosphatidylinositol 4,5-bisphosphate phosphodiesterase beta1:Tubby protein homolog:PIP2 [3H]] activates (+) Inositol 1,4,5-trisphosphate
Tubby protein homolog activates (+) Tubby protein homolog
[Muscarinic acetylcholine receptor M1:5-hydroxytryptamine receptor 2C:Gαq:Guanine nucleotide-binding protein G(I)/G(S)/G(T) subunit beta-1:Guanine nucleotide-binding protein G(T) subunit gamma-T1:Tubby protein homolog] activates (+) [Gαq:1-phosphatidylinositol 4,5-bisphosphate phosphodiesterase beta1:Tubby protein homolog:PIP2 [3H]]

## Proteins
Tubby protein homolog (Tub, Q9Z1A2); 1-phosphatidylinositol 4,5-bisphosphate phosphodiesterase beta-1 (Plcb1, P10687); 5-hydroxytryptamine receptor 2C (Htr2c, P08909); Guanine nucleotide-binding protein G(I)/G(S)/G(T) subunit beta-1 (Gnb1, Q9QWG8); Guanine nucleotide-binding protein G(q) subunit alpha (Gnaq, P82471); Muscarinic acetylcholine receptor M1 (Chrm1, P08482); Guanine nucleotide-binding protein G(I)/G(S)/G(O) subunit gamma-11 (Gng11, Q4V8M0)

## Metabolites
Inositol 1,4,5-trisphosphate; PIP2 [3H]

## Description
Tubby protein is a part of a family of proteins called Tubby Like Proteins (TULP) characterized by 260 amino acids that form a helix-filled barrel structure at the carboxylic acid terminal (Tubby domain). Using its Tubby domain to bind phosphatidylinositol 4,5-bisphosphate (PIP2), Tubby proteins are able to localize on the plasma membrane. Through the receptor mediated activation of G-proteins, the enzyme phospholipase C–beta (PLC-beta) hydrolyses PIP2 releasing tubby from the plasma membrane. This triggers protein translocation of tubby to the nucleus allowing tubby to act as a transcription regulator.

## References
PMID 3037705, PMID 1759615, PMID 2380182, PMID 3399891, PMID 12682077, PMID 1333286, PMID 9221795, PMID 15489334, PMID 22673903, PMID 19695251, PMID 3390863, PMID 8454637